L-valine biosynthesis in Flavobacterium cutihirudinis

Class: Amino-acid biosynthesis. Proteins placed by automatic annotation (unreviewed entries).

Sub-pathway: L-valine from pyruvate
Step 1 of 4: acetolactate synthase (EC 2.2.1.6). Genes: BD847_3352 (A0A3D9FQR3), BD847_1011 (A0A3D9G1I9), BD847_1010 (A0A3D9G3D3)
  2 pyruvate + H(+) = (2S)-2-acetolactate + CO2 [RHEA:25249]
Step 2 of 4: ketol-acid reductoisomerase (NADP(+)) (EC 1.1.1.86); ketol-acid reductoisomerase [NAD(P)(+)] (EC 1.1.1.383). Genes: ilvC (BD847_1012, A0A3D9G1L3)
  (2R)-2,3-dihydroxy-3-methylbutanoate + NADP(+) = (2S)-2-acetolactate + NADPH + H(+) [RHEA:22068]
  (2R,3R)-2,3-dihydroxy-3-methylpentanoate + NADP(+) = (S)-2-ethyl-2-hydroxy-3-oxobutanoate + NADPH + H(+) [RHEA:13493]
Step 3 of 4: dihydroxy-acid dehydratase (EC 4.2.1.9). Genes: ilvD (BD847_1009, A0A3D9G1H3)
  (2R,3R)-2,3-dihydroxy-3-methylpentanoate = (S)-3-methyl-2-oxopentanoate + H2O [RHEA:27694]
  (2R)-2,3-dihydroxy-3-methylbutanoate = 3-methyl-2-oxobutanoate + H2O [RHEA:24809]
